Carnitine biosynthesis in Chroicocephalus maculipennis

Class: Amine and polyamine biosynthesis. Proteins placed by automatic annotation (unreviewed entries).

Member: trimethyllysine dioxygenase (EC 1.14.11.8). Genes: Tmlhe (CHRMAC_R09727, A0A7K5NNB3)
  N(6),N(6),N(6)-trimethyl-L-lysine + 2-oxoglutarate + O2 = (3S)-3-hydroxy-N(6),N(6),N(6)-trimethyl-L-lysine + succinate + CO2 [RHEA:14181]
Member: gamma-butyrobetaine dioxygenase (EC 1.14.11.1). Genes: Bbox1 (CHRMAC_R08363, A0A7K5NBG6)
  4-(trimethylamino)butanoate + 2-oxoglutarate + O2 = carnitine + succinate + CO2 [RHEA:24028]
